Target: VPS13D
Organism: Homo sapiens
Evidence: text mining, prediction, high-throughput screens or automatic expansion of pathway diagrams; not curated as such by hand
Identifier: Q5THJ4
Protein name: Intermembrane lipid transfer protein VPS13D

Text-mined or predicted regulation:
1. AR (Androgen receptor) regulates transcription of VPS13D [HTRIdb, ReMap, DoRothEA confidence D; PMID 20610535]
2. E2F1 (Transcription factor E2F1) regulates transcription of VPS13D [PAZAR, DoRothEA confidence D; PMID 21310950]
3. E2F4 (Transcription factor E2F4) regulates transcription of VPS13D [PAZAR, DoRothEA confidence D; PMID 21247883]
4. ESR2 (Estrogen receptor beta) regulates transcription of VPS13D [PAZAR, ReMap, DoRothEA confidence D; PMID 21235772]
5. ETS1 (Protein C-ets-1) regulates transcription of VPS13D [PAZAR, DoRothEA confidence D; PMID 20019798]
6. Transcription factors without a cited paper, each regulates transcription of VPS13D: ARID3A, ATF1, ATF3, ATF7, BATF, CEBPB, CEBPD, CREB1, CREB3, CUX1, E2F5, E2F7, ELF1, ELF3, EPAS1, ERG, ESRRA, ETV1, FOSL1, FOSL2, FOXA2, FOXM1, FOXO1, GABPA, GATA1, GATA6, GRHL2, GTF2B, HHEX, HNF1B, HNF4G, HOXB13, IKZF1, IRF1, IRF4, IRF9, JUN, JUNB, JUND, KLF3, KLF4, KLF6, LHX2, MAF, MAFB, MAFF, MAFG, MAFK, MAX, MEF2A, MEF2C, MEIS1, MEIS2, MYB, MYBL2, NCOA2, NEUROD1, NFE2, NFE2L2, NR1H2, NR2F2, NR2F6, NR3C1, NR4A1, NR5A2, ONECUT1, OTX2, PBX2, PBX3, PGR, PKNOX1, POU2F2, POU4F2, PPARG, RBPJ, RELA, RUNX2, RUNX3, RXRA, SETDB1, SIX2, SMAD1, SMAD3, SOX6, STAT2, STAT5A, STAT5B, TCF12, TCF7, TCF7L2, TEAD4, TERF1, TERF2, TFAP2A, TFAP4, TP63, TP73, USF1, XBP1, YY1, ZKSCAN1, ZNF143, ZNF175, ZNF24, ZNF318, ZNF584, ZNF589, ZNF639, ZNF644, ZNF750, ZNF83 [ReMap, DoRothEA confidence D]; ARNT, BMAL1, FOXK2, NCOA1, NFIC, NR2C2, SP1, TEAD1 [ARACNe-GTEx, ReMap, DoRothEA confidence C]; CDX2, HMBOX1, RARA, SOX10, VDR [JASPAR, ReMap, DoRothEA confidence C]; EGR1, FOS, STAT1, ZNF263 [PAZAR, DoRothEA confidence D]; ESR1, FOXA1, GATA3, HNF4A, RUNX1, SPI1, TFAP2C [PAZAR, ReMap, DoRothEA confidence B]; FLI1, FOXP1, LYL1, PAX6, TWIST1 [HOCOMOCO, ReMap, DoRothEA confidence C]; GFI1B [HOCOMOCO, JASPAR, ReMap, DoRothEA confidence C]; RAD21 [ENCODE-distal]; REST [ENCODE-distal, ReMap, DoRothEA confidence D]; SOX2 [HOCOMOCO, PAZAR, ReMap, DoRothEA confidence B]; SRF [ENCODE-proximal, ReMap, DoRothEA confidence D]